# MXD3
Organism: Homo sapiens
Evidence: text mining, prediction, high-throughput screens or automatic expansion of pathway diagrams; not curated as such by hand
Identifier: Q9BW11
Protein name: Max dimerization protein 3

Text-mined or predicted regulation:
1. E2F4 (Transcription factor E2F4) regulates transcription of MXD3 [ENCODE-proximal, HTRIdb, PAZAR, DoRothEA confidence D; PMID 17531812]
2. Transcription factors without a cited paper, each regulates transcription of MXD3: BHLHE22, CTCFL, LYL1, NFYA, TFAP2A [ReMap, DoRothEA confidence D]; CEBPA, CTCF, EGR1, ESR1, ETS1, FOS, HNF4A, RUNX1, STAT1, TFAP2C [PAZAR, DoRothEA confidence D]